Purine salvage in Aquidulcibacter paucihalophilus 19MK03-0.1R-21

Genome GCA_030285985.1 (Alphaproteobacteria); 1 of 5 orthologous groups present.

- HptA, Hypoxanthine-guanine phosphoribosyltransferase (COG0634; EC 2.4.2.8): KB221_14895 (WIY69340.1, 181 aa)
Not found in this genome: DeoD (COG0813), XapA (COG0005), Apt (COG0503), Hpt1 (COG2236)
